# Porphyrin metabolism - Thermochaetoides thermophila
KEGG pathway cthr00860
Organism: Thermochaetoides thermophila (Eukaryotes > Fungi > Ascomycetes > Sordariomycetes)
The steps and any description are KEGG's general ones. This genome's genes are matched to them by orthology.
Class: Metabolism > Metabolism of cofactors and vitamins

Heme biosynthesis, animals and fungi, glycine => heme (module M00868, complete in this genome):
1. Glycine => 5-Aminolevulinate. Succinyl-CoA + Glycine <=> 5-Aminolevulinate + CoA + CO2 (R00830, EC 2.3.1.37). Catalysed by 5-aminolevulinate synthase: CTHT_0024010.
2. 5-Aminolevulinate => Porphobilinogen. 2 5-Aminolevulinate <=> Porphobilinogen + 2 H2O (R00036, EC 4.2.1.24). Catalysed by porphobilinogen synthase: CTHT_0051940.
3. Porphobilinogen => Hydroxymethylbilane. 4 Porphobilinogen + H2O <=> Hydroxymethylbilane + 4 Ammonia (R00084, EC 2.5.1.61). Catalysed by hydroxymethylbilane synthase: CTHT_0027800.
4. Hydroxymethylbilane => Uroporphyrinogen III. Hydroxymethylbilane <=> Uroporphyrinogen III + H2O (R03165, EC 4.2.1.75). Catalysed by uroporphyrinogen-III synthase: CTHT_0048480.
5. Uroporphyrinogen III => Coproporphyrinogen III. Uroporphyrinogen III <=> Coproporphyrinogen III + 4 CO2 (R03197, EC 4.1.1.37). Catalysed by uroporphyrinogen decarboxylase: CTHT_0053660.
6. Coproporphyrinogen III => Protoporphyrinogen IX. Coproporphyrinogen III + Oxygen <=> Protoporphyrinogen IX + 2 CO2 + 2 H2O (R03220, EC 1.3.3.3). Catalysed by coproporphyrinogen III oxidase: CTHT_0005000.
7. Protoporphyrinogen IX => Protoporphyrin. Protoporphyrinogen IX + 3 Oxygen <=> Protoporphyrin + 3 Hydrogen peroxide (R03222, EC 1.3.3.4). Catalysed by protoporphyrinogen/coproporphyrinogen III oxidase: CTHT_0057670.
8. Protoporphyrin => Heme. Protoporphyrin + Fe2+ <=> Heme + 2 H+ (R00310, EC 4.98.1.1). Catalysed by protoporphyrin/coproporphyrin ferrochelatase: CTHT_0032910.

Heme biosynthesis, plants and bacteria, glutamate => heme (module M00121, partly present):
1. L-Glutamate => L-Glutamyl-tRNA(Glu). tRNA(Glu) + L-Glutamate + ATP <=> L-Glutamyl-tRNA(Glu) + Diphosphate + AMP (R05578, EC 6.1.1.17). Catalysed by glutamyl-tRNA synthetase: CTHT_0026980, CTHT_0024950.
2. L-Glutamyl-tRNA(Glu) => (S)-4-Amino-5-oxopentanoate. Reaction R04109. No gene is listed for this step.
3. (S)-4-Amino-5-oxopentanoate => 5-Aminolevulinate. 5-Aminolevulinate <=> (S)-4-Amino-5-oxopentanoate (R02272, EC 5.4.3.8). Catalysed by glutamate-1-semialdehyde 2,1-aminomutase: CTHT_0049300.
4. 5-Aminolevulinate => Porphobilinogen. Reaction R00036 (CTHT_0051940), as in step 2 of module M00868.
5. Porphobilinogen => Hydroxymethylbilane. Reaction R00084 (CTHT_0027800), as in step 3 of module M00868.
6. Hydroxymethylbilane => Uroporphyrinogen III. Reaction R03165 (CTHT_0048480), as in step 4 of module M00868.
7. Uroporphyrinogen III => Coproporphyrinogen III. Reaction R03197 (CTHT_0053660), as in step 5 of module M00868.
8. Coproporphyrinogen III => Protoporphyrinogen IX. Reaction R03220 (CTHT_0005000), as in step 6 of module M00868.
9. Protoporphyrinogen IX => Protoporphyrin. Reaction R03222 (CTHT_0057670), as in step 7 of module M00868.
10. Protoporphyrin => Heme. Reaction R00310 (CTHT_0032910), as in step 8 of module M00868.

Siroheme biosynthesis, glutamyl-tRNA => siroheme (module M00846, partly present):
1. L-Glutamyl-tRNA(Glu) => (S)-4-Amino-5-oxopentanoate. Reaction R04109. No gene is listed for this step.
2. (S)-4-Amino-5-oxopentanoate => 5-Aminolevulinate. Reaction R02272 (CTHT_0049300), as in step 3 of module M00121.
3. 5-Aminolevulinate => Porphobilinogen. Reaction R00036 (CTHT_0051940), as in step 2 of module M00868.
4. Porphobilinogen => Hydroxymethylbilane. Reaction R00084 (CTHT_0027800), as in step 3 of module M00868.
5. Hydroxymethylbilane => Uroporphyrinogen III. Reaction R03165 (CTHT_0048480), as in step 4 of module M00868.
6. Uroporphyrinogen III => Precorrin 2. 2 S-Adenosyl-L-methionine + Uroporphyrinogen III <=> 2 S-Adenosyl-L-homocysteine + Precorrin 2 (R03194, EC 2.1.1.107). Catalysed by uroporphyrin-III C-methyltransferase: CTHT_0001170.
7. Precorrin 2 => Sirohydrochlorin. Precorrin 2 + NAD+ <=> Sirohydrochlorin + NADH + H+ (R03947, EC 1.3.1.76). Catalysed by precorrin-2 dehydrogenase / sirohydrochlorin ferrochelatase: CTHT_0064810.
8. Sirohydrochlorin => Siroheme. Siroheme + 2 H+ <=> Fe2+ + Sirohydrochlorin (R02864, EC 4.99.1.4). Catalysed by precorrin-2 dehydrogenase / sirohydrochlorin ferrochelatase: CTHT_0064810.

Heme biosynthesis, bacteria, glutamyl-tRNA => coproporphyrin III => heme (module M00926, partly present):
1. L-Glutamyl-tRNA(Glu) => (S)-4-Amino-5-oxopentanoate. Reaction R04109. No gene is listed for this step.
2. (S)-4-Amino-5-oxopentanoate => 5-Aminolevulinate. Reaction R02272 (CTHT_0049300), as in step 3 of module M00121.
3. 5-Aminolevulinate => Porphobilinogen. Reaction R00036 (CTHT_0051940), as in step 2 of module M00868.
4. Porphobilinogen => Hydroxymethylbilane. Reaction R00084 (CTHT_0027800), as in step 3 of module M00868.
5. Hydroxymethylbilane => Uroporphyrinogen III. Reaction R03165 (CTHT_0048480), as in step 4 of module M00868.
6. Uroporphyrinogen III => Coproporphyrinogen III. Reaction R03197 (CTHT_0053660), as in step 5 of module M00868.
7. Coproporphyrinogen III => Coproporphyrin III. Coproporphyrinogen III + 3 Oxygen <=> Coproporphyrin III + 3 Hydrogen peroxide (R04178, EC 1.3.3.15). Catalysed by protoporphyrinogen/coproporphyrinogen III oxidase: CTHT_0057670.
8. Coproporphyrin III => Fe-coproporphyrin III. Fe-coproporphyrin III + 2 H+ <=> Coproporphyrin III + Fe2+ (R11329, EC 4.99.1.9). Catalysed by protoporphyrin/coproporphyrin ferrochelatase: CTHT_0032910.
9. Fe-coproporphyrin III => Heme. Reaction R11522. No gene is listed for this step.

Further reactions:
  Uroporphyrinogen I => Coproporphyrinogen I. Uroporphyrinogen I <=> Coproporphyrinogen I + 4 CO2 (R04972, EC 4.1.1.37). Catalysed by uroporphyrinogen decarboxylase: CTHT_0053660.
  Fe2+ => Fe3+. Oxygen + 4 Fe2+ + 4 H+ <=> 4 Fe3+ + 2 H2O (R00078, EC 1.16.3.1). Catalysed by frataxin: CTHT_0015430.
  Heme => Cytochrome c. Cytochrome c <=> Apocytochrome c + Heme (R02480, EC 4.4.1.17). Catalysed by cytochrome c heme-lyase: CTHT_0046440.
  Heme => Heme O. Heme + H2O + trans,trans-Farnesyl diphosphate <=> Heme O + Diphosphate (R07411, EC 2.5.1.141). Catalysed by heme o synthase: CTHT_0018240.
  Heme O => Heme A. Heme O + H2O + 2 Acceptor <=> Heme A + 2 Reduced acceptor (R07412, EC 1.17.99.9). Catalysed by heme a synthase: CTHT_0043040.

Modules complete in this genome:
  Heme biosynthesis, animals and fungi, glycine => heme (M00868)
